Organism: Mannheimia bovis. Proteins placed by automatic annotation (unreviewed entries).

Sub-pathway: phosphatidylethanolamine from CDP-diacylglycerol
Step 2 of 2: phosphatidylserine decarboxylase (EC 4.1.1.65). Genes: psd (ICJ55_00930, A0A7H1C2Z7)
  a 1,2-diacyl-sn-glycero-3-phospho-L-serine + H(+) = a 1,2-diacyl-sn-glycero-3-phosphoethanolamine + CO2 [RHEA:20828]

Pathway: phosphatidylethanolamine biosynthesis (phospholipid metabolism) in Mannheimia bovis.
